Organism: Chryseobacterium takakiae. Proteins placed by automatic annotation (unreviewed entries).

Sub-pathway: L-tryptophan from chorismate
Step 3 of 5: phosphoribosylanthranilate isomerase (EC 5.3.1.24). Genes: trpF (SAMN05444408_10692, A0A1M4XJA0)
  N-(5-phospho-beta-D-ribosyl)anthranilate = 1-(2-carboxyphenylamino)-1-deoxy-D-ribulose 5-phosphate [RHEA:21540]
Step 4 of 5: indole-3-glycerol-phosphate synthase (EC 4.1.1.48). Genes: trpC (SAMN05444408_10693, A0A1M4XJE1)
  1-(2-carboxyphenylamino)-1-deoxy-D-ribulose 5-phosphate + H(+) = (1S,2R)-1-C-(indol-3-yl)glycerol 3-phosphate + CO2 + H2O [RHEA:23476]
Step 5 of 5: tryptophan synthase (EC 4.2.1.20). Genes: trpB (SAMN05444408_10689, A0A1M4XJ44), trpA (SAMN05444408_10688, A0A1M4XJ94)
  (1S,2R)-1-C-(indol-3-yl)glycerol 3-phosphate + L-serine = D-glyceraldehyde 3-phosphate + L-tryptophan + H2O [RHEA:10532]

Pathway: L-tryptophan biosynthesis (amino-acid biosynthesis) in Chryseobacterium takakiae.
